# RNA processing > organelle machinery > RNA modification > C-to-U RNA editing > PPR-type RNA editing factor activities > RNA editing factor (MEF13)

Organism: Triticum aestivum
Source: MapMan bin assignment (PLAZA 5.0)

Genes assigned to this bin (4):
- LOC123181551 (pentatricopeptide repeat-containing protein At3g02330, mitochondrial)
- LOC123122149 (pentatricopeptide repeat-containing protein At3g49170, chloroplastic)
- LOC123051306 (pentatricopeptide repeat-containing protein At3g02330, mitochondrial)
- LOC123127243 (pentatricopeptide repeat-containing protein At3g02330, mitochondrial)

Identifier: 16.11.3.3.4.11
Parent bin: RNA processing > organelle machinery > RNA modification > C-to-U RNA editing > PPR-type RNA editing factor activities
